Organism: Sequoiadendron giganteum
Source: MapMan bin assignment (PLAZA 5.0)

Core modules (13):
SEGI_01321, SEGI_04280, SEGI_04704, SEGI_10759, SEGI_11956, SEGI_16038, SEGI_18662, SEGI_32037, SEGI_32604, SEGI_34221, SEGI_34234, SEGI_40040, SEGI_40932

BAF-type modules (6):
SEGI_41155, SEGI_24250, SEGI_18061, SEGI_39287, SEGI_30382, SEGI_37190

Plant-specific components (7):
SEGI_09106, SEGI_11867, SEGI_13837, SEGI_19130, SEGI_26086, SEGI_28733, SEGI_36420

MapMan bin: Chromatin organisation > nucleosome remodeling > SWI/SNF chromatin remodeling complexes
Identifier: 12.4.1
Parent bin: Chromatin organisation > nucleosome remodeling
Child terms with annotated genes: Chromatin organisation > nucleosome remodeling > SWI/SNF chromatin remodeling complexes > core modules (13); Chromatin organisation > nucleosome remodeling > SWI/SNF chromatin remodeling complexes > BAF-type modules (6); Chromatin organisation > nucleosome remodeling > SWI/SNF chromatin remodeling complexes > plant-specific components (7)
